UMP biosynthesis via de novo pathway in Notechis scutatus

Class: Pyrimidine metabolism. Proteins placed by automatic annotation (unreviewed entries).

Sub-pathway: (S)-dihydroorotate from bicarbonate
Step 2 of 3: aspartate carbamoyltransferase (EC 2.1.3.2); carbamoyl-phosphate synthase (glutamine-hydrolyzing) (EC 6.3.5.5); dihydroorotase (EC 3.5.2.3); carbamoyl-phosphate synthase (ammonia) (EC 6.3.4.16); glutaminase (EC 3.5.1.2). Genes: CAD (A0A6J1UAJ3)
  carbamoyl phosphate + L-aspartate = N-carbamoyl-L-aspartate + phosphate + H(+) [RHEA:20013]
  hydrogencarbonate + L-glutamine + 2 ATP + H2O = carbamoyl phosphate + L-glutamate + 2 ADP + phosphate + 2 H(+) [RHEA:18633]
  (S)-dihydroorotate + H2O = N-carbamoyl-L-aspartate + H(+) [RHEA:24296]
  hydrogencarbonate + NH4(+) + 2 ATP = carbamoyl phosphate + 2 ADP + phosphate + 2 H(+) [RHEA:18029]
  L-glutamine + H2O = L-glutamate + NH4(+) [RHEA:15889]

Sub-pathway: orotate from (S)-dihydroorotate (quinone route)
Step 1 of 1: dihydroorotate dehydrogenase (quinone) (EC 1.3.5.2). Genes: DHODH (A0A6J1VJ25)
  (S)-dihydroorotate + a quinone = orotate + a quinol [RHEA:30187]

Sub-pathway: UMP from orotate
Step 2 of 2: orotidine-5'-phosphate decarboxylase (EC 4.1.1.23). Genes: UMPS (A0A6J1TRG8)
  orotidine 5'-phosphate + H(+) = UMP + CO2 [RHEA:11596]
Step 2 of 2: orotidine-5'-phosphate decarboxylase (EC 4.1.1.23); orotate phosphoribosyltransferase (EC 2.4.2.10). Genes: UMPS (A0A6J1TXQ1)
  orotidine 5'-phosphate + H(+) = UMP + CO2 [RHEA:11596]
  orotidine 5'-phosphate + diphosphate = orotate + 5-phospho-alpha-D-ribose 1-diphosphate [RHEA:10380]
